Organism: Saccharophagus degradans 2-40, genome GCF_000013665.1 (Gammaproteobacteria); 6 of 13 orthologous groups of one pathway present.

- PanB, Ketopantoate hydroxymethyltransferase (COG0413; EC 2.1.2.11): SDE_RS17675 (WP_011469850.1, 270 aa)
  (6R)-5,10-methylene-5,6,7,8-tetrahydrofolate + 3-methyl-2-oxobutanoate + H2O = 2-dehydropantoate + (6S)-5,6,7,8-tetrahydrofolate
- PanD, Aspartate 1-decarboxylase (COG0853; EC 4.1.1.11): SDE_RS05570 (WP_011467544.1, 126 aa)
  L-aspartate + H(+) = beta-alanine + CO2
- PanC, Pantothenate synthetase (pantoate--beta-alanine ligase, AMP-forming) (COG0414; EC 6.3.2.1): SDE_RS05565 (WP_011467543.1, 284 aa)
  (R)-pantoate + beta-alanine + ATP = (R)-pantothenate + AMP + diphosphate + H(+)
- CoaBC, Phosphopantothenoylcysteine synthetase (COG0452; EC 4.1.1.36;EC 6.3.2.5): SDE_RS19210 (WP_011470147.1, 423 aa)
  N-[(R)-4-phosphopantothenoyl]-L-cysteine + H(+) = (R)-4'-phosphopantetheine + CO2; (R)-4'-phosphopantothenate + L-cysteine + CTP = N-[(R)-4-phosphopantothenoyl]-L-cysteine + CMP + diphosphate + H(+)
- CoaD, Phosphopantetheine adenylyltransferase (COG0669; EC 2.7.7.3): SDE_RS18805 (WP_049762704.1, 169 aa)
  (R)-4'-phosphopantetheine + ATP + H(+) = 3'-dephospho-CoA + diphosphate
- CoaE, Dephospho-CoA kinase (COG0237; EC 2.7.1.24): SDE_RS04535 (WP_011467343.1, 203 aa)
  3'-dephospho-CoA + ATP = ADP + CoA + H(+)
Not found in this genome: PanE (COG1893), GadA (COG0076), aPPS (COG1701), CoaA (COG1072), PanK (COG5146), PoK (COG1829), CAB4 (COG1019)

Pathway or system: Pantothenate/CoA biosynthesis.
